A KEGG organism pathway
Organism: Paraprevotella clara (Prokaryotes > Bacteria > Bacteroidota > Paraprevotella)
Projected from a reference pathway through KEGG orthologs, so not all of it need apply to this organism.

Reaction sequence 1 (genes listed for only part of it):
1. L-Glutamate => N-Acetyl-L-glutamate. Reaction R00259. No gene is listed for this step.
2. N-Acetyl-L-glutamate => N-Acetyl-L-glutamate 5-phosphate. ATP + N-Acetyl-L-glutamate <=> ADP + N-Acetyl-L-glutamate 5-phosphate (R02649, EC 2.7.2.8). Catalysed by acetylglutamate kinase: argB (PC1C4_09080).
3. N-Acetyl-L-glutamate 5-phosphate => N-Acetyl-L-glutamate 5-semialdehyde. N-Acetyl-L-glutamate 5-semialdehyde + Orthophosphate + NADP+ <=> N-Acetyl-L-glutamate 5-phosphate + NADPH + H+ (R03443, EC 1.2.1.38). Catalysed by N-acetyl-gamma-glutamyl-phosphate reductase: argC (PC1C4_12300).
4. N-Acetyl-L-glutamate 5-semialdehyde => N-Acetylornithine. N-Acetylornithine + 2-Oxoglutarate <=> N-Acetyl-L-glutamate 5-semialdehyde + L-Glutamate (R02283, EC 2.6.1.11). Catalysed by acetylornithine/N-succinyldiaminopimelate aminotransferase: argD (PC1C4_12310).
5. N-Acetylornithine + Carbamoyl phosphate => N-Acetyl-L-citrulline. Reaction R07245. No gene is listed for this step.
6. N-Acetyl-L-citrulline => L-Citrulline. N-Acetyl-L-citrulline + H2O <=> Acetate + L-Citrulline (R09107, EC 3.5.1.16). Catalysed by acetylornithine deacetylase: PC1C4_08500.
7. L-Citrulline + L-Aspartate => N-(L-Arginino)succinate. ATP + L-Citrulline + L-Aspartate <=> AMP + Diphosphate + N-(L-Arginino)succinate (R01954, EC 6.3.4.5). Catalysed by argininosuccinate synthase: PC1C4_12280.
8. N-(L-Arginino)succinate => L-Arginine + Fumarate. N-(L-Arginino)succinate <=> Fumarate + L-Arginine (R01086, EC 4.3.2.1). Catalysed by argininosuccinate lyase: argH (PC1C4_03780).

Reaction sequence 2 (genes listed for only part of it):
1. Ammonia => L-Glutamine. ATP + L-Glutamate + Ammonia <=> ADP + Orthophosphate + L-Glutamine (R00253, EC 6.3.1.2). Catalysed by glutamine synthetase: PC1C4_12940, PC1C4_24500.
2. L-Glutamine => Carbamoyl phosphate. 2 ATP + L-Glutamine + HCO3- + H2O <=> 2 ADP + Orthophosphate + L-Glutamate + Carbamoyl phosphate (R00575, EC 6.3.5.5). Catalysed by carbamoyl-phosphate synthase large subunit: PC1C4_25090, PC1C4_25750; carbamoyl-phosphate synthase small subunit: carA (PC1C4_25100).
3. Carbamoyl phosphate => L-Citrulline. Reaction R01398. No gene is listed for this step.
4. L-Citrulline => N-(L-Arginino)succinate. Reaction R01954 (PC1C4_12280), as in step 7 of reaction sequence 1.
5. N-(L-Arginino)succinate => L-Arginine. Reaction R01086 (argH), as in step 8 of reaction sequence 1.
6. L-Arginine => CO2 + Ammonia. Reaction R13308. No gene is listed for this step.

Further reactions:
  N-Acetylornithine => L-Ornithine. N-Acetylornithine + H2O <=> Acetate + L-Ornithine (R00669, EC 3.5.1.16). Catalysed by acetylornithine deacetylase: PC1C4_08500.
  L-Glutamate <=> Ammonia. L-Glutamate + NADP+ + H2O <=> 2-Oxoglutarate + Ammonia + NADPH + H+ (R00248, EC 1.4.1.4). Catalysed by glutamate dehydrogenase (NADP+): PC1C4_26000, gdhB (PC1C4_26040).
  L-Glutamine => Ammonia. L-Glutamine + H2O <=> L-Glutamate + Ammonia (R00256, EC 6.3.5.5). Catalysed by carbamoyl-phosphate synthase large subunit: PC1C4_25090, PC1C4_25750; carbamoyl-phosphate synthase small subunit: carA.
  2-Oxoglutarate => L-Glutamate. L-Aspartate + 2-Oxoglutarate <=> Oxaloacetate + L-Glutamate (R00355, EC 2.6.1.1). Catalysed by aspartate aminotransferase: PC1C4_09680, PC1C4_19360.

Compounds on the reference map, across all species:
CO2; Ammonia; L-Glutamate; 2-Oxoglutarate; L-Aspartate; L-Arginine; L-Glutamine; L-Ornithine; Urea; Fumarate; Carbamoyl phosphate; HCO3-; L-Citrulline; N-Acetylornithine; N-Acetyl-L-glutamate; Urea-1-carboxylate; N-Acetyl-L-glutamate 5-semialdehyde; N-(L-Arginino)succinate; N-Acetyl-L-glutamate 5-phosphate; N-Acetyl-L-citrulline; LysW-L-glutamate; LysW-L-glutamyl 5-phosphate; LysW-L-glutamate 5-semialdehyde; LysW-L-ornithine

Name of this pathway: Arginine biosynthesis - Paraprevotella clara
KEGG pathway pclr00220
Class: Metabolism > Amino acid metabolism

Related pathways:
  Citrate cycle (TCA cycle); Pyrimidine metabolism; Alanine, aspartate and glutamate metabolism; Arginine and proline metabolism; D-Amino acid metabolism; Nitrogen metabolism
